Betaine biosynthesis via choline pathway in Lophiotrema nucula

Class: Amine and polyamine biosynthesis. Proteins placed by automatic annotation (unreviewed entries).

Sub-pathway: betaine aldehyde from choline (monooxygenase route)
Step 1 of 1: choline monooxygenase (EC 1.14.15.7). Genes: BDV96DRAFT_685594 (A0A6A5ZGD1)
  choline + 2 reduced [2Fe-2S]-[ferredoxin] + O2 + 2 H(+) = betaine aldehyde hydrate + 2 oxidized [2Fe-2S]-[ferredoxin] + H2O [RHEA:17769]
